Byssothecium circinans CBS 675.92 (Bysci1)
==========================================

Carbohydrate-active enzymes of this genome, by CAZy family (JGI protein ids).
Taxonomy ID: 147558
Lineage: cellular organisms; Eukaryota; Opisthokonta; Fungi; Dikarya; Ascomycota; saccharomyceta; Pezizomycotina; leotiomyceta; dothideomyceta; Dothideomycetes; Pleosporomycetidae; Pleosporales; Massarineae; Massarinaceae; Byssothecium
PMID: 32206138
Glycoside Hydrolases (GH) in 330 proteins; GlycosylTransferases (GT) in 108 proteins; Polysaccharide Lyases (PL) in 22 proteins; Carbohydrate Esterases (CE) in 44 proteins; Auxiliary Activitys (AA) in 129 proteins; Carbohydrate-Binding Modules (CBM) in 51 proteins

GH1
  448810
  490577
  590807
  550701
  447693
GH2
  522654
  516785
  573015
  527493
  426672
  592592
  598190
  535554
  506025
  418326
GH3
  460647
  579580
  478440
  497465
  599183
  450582
  561818
  503055
  495002
  539990
  514240
  480638
  531587
  461784
  478566
  500004
  476672
  544937
  442872
  598695
  315574
GH5
  461016
  469916
  387767
  537824
  334
  487289
  522002
  415849
  448080
  554887
  571367
  490993
  471803
  497244
  398061
  178833
  576297
  402802
  437187
  532593
GH6
  43682
GH7
  599779
  529070
  421081
  599838
  555048
GH7+CBM1
  540148
GH10
  568098
  518493
  526854
  409066
GH10+CBM1
  556581
  556470
GH11
  488182
  535178
  431976
  572695
GH12
  495546
  433910
GH13
  514010
  539880
  532356
  422710
  453843
  494242
  495933
GH13+CBM20
  523097
GH13+GH133
  550856
GH13+GT5
  579844
  526600
GH15
  456302
  398218
GH15+CBM20
  449263
GH16
  497141
  517076
  419025
  468844
  544416
  391977
  399279
  428416
  2833
  494297
  516284
  527620
  513935
  101727
  467297
  580686
  492866
  540051
  492466
  474699
  203419
  268134
GH17
  492774
  492043
  522879
  210430
  189112
GH18
  539358
  459540
  396041
  530099
  470045
  387193
  491433
  571950
  43830
  527098
  545550
GH18+CBM18
  424911
GH20
  315613
  492252
  83034
  396988
GH24
  329751
GH25
  596973
  585623
GH26
  556235
GH27
  412584
  102295
  509553
  495599
GH27+CBM13
  519654
GH27+CBMnc
  452900
GH28
  482881
  546437
  583215
  518013
  185859
  596295
  460938
  465097
  236991
  576571
  536996
GH29
  216616
  516758
GH30
  512156
  492639
GH31
  435303
  598911
  498013
  266090
  53359
  476306
  493156
  482465
  579659
  36685
GH32
  413159
  545039
  152685
GH33
  465811
GH35
  537292
  583052
  597237
  482347
  433987
  413677
GH36
  537790
  580359
  495837
GH37
  488852
  226723
GH38
  523956
GH43
  514892
  417990
  457830
  423019
  416361
  491801
  81863
  572827
  444436
  581110
  561136
GH43+CBM35
  536708
  556593
GH43+CBM91
  16311
  580809
  172225
  286772
GH43+CBMnc
  528640
GH43+GH43
  489503
GH45
  576111
  447562
GH47
  599549
  454784
  498188
  422193
  492427
  546611
  459242
  525575
  474999
  266096
  528959
GH51
  417632
  440686
GH53
  555795
GH54+CBM42
  467557
GH55
  514092
  598386
  533157
  497108
GH62
  537852
GH63
  438966
  436886
GH64
  410114
GH65+CBMnc
  514329
GH67
  492877
GH71
  354522
  497743
  12420
GH72
  549479
  228416
  548801
  454570
  519342
GH72+CBM43
  413072
GH75
  400335
GH76
  565953
  465506
  158491
  551494
  434163
  218074
  596267
GH78
  592350
  564968
  533770
  497318
  534441
  522820
  583695
  537311
  554889
  489033
  594741
GH79
  537190
  539628
  576398
  449244
GH81
  433136
  561525
GH85
  464258
GH88
  535132
GH92
  399501
  447188
  538108
  494913
  539953
  476362
GH93
  588971
  481781
  551948
  494921
GH94
  493089
GH95
  453474
  576923
GH105
  490696
  488941
  593580
GH114
  392549
  391907
  465645
  93229
GH114+CBM1
  510497
  407125
GH115
  475065
  540851
  529292
  540960
GH125
  397003
  473554
  181844
GH128
  486653
  493525
  545910
  406691
  398205
GH131
  11157
GH132
  212078
GH135
  478866
  526036
  494129
  474843
GH146
  561508
  496395
GH152
  416869
GH154
  22082
  593193
GHnc
  363896
  155712
  516945
  423835
  444685
  539633
  526417
  448705
  410544
  531630
  484887
GHnc+CBM50
  498199
  498090
GT1
  501604
  3923
  219592
  431965
  526724
  598321
  408643
  489292
GT2
  440554
  483999
  488395
  439584
  422803
  506135
  55204
  417289
  512408
  483909
  554419
  254593
  580967
  6089
  522949
  461247
  228856
GT3
  496014
GT4
  489459
  597885
  553303
  93164
  525027
  248347
GT8
  388126
  535368
  496222
  462976
  424978
  496081
  542821
  411143
  490777
  421673
  491733
  399457
  488790
  429124
GT15
  481596
  493954
  516693
GT20
  457208
  396714
  397352
GT21
  494040
GT22
  521442
  492992
  545483
  491415
GT24
  8234
GT25
  550322
GT32
  446358
  589357
  491524
  269296
GT33
  3534
GT34
  523847
  434232
  508458
GT35
  595193
GT39
  490644
  488677
  423675
GT41
  270841
GT48
  504517
GT50
  598543
GT57
  589280
  187666
GT58
  519768
  430468
GT59
  523368
GT61
  457924
GT62
  487780
  492707
  594261
GT66
  490282
GT69
  20570
  181283
  401759
GT76
  496492
GT90
  524453
  40187
  464828
GTnc
  549433
  563217
  488174
  490792
  221951
  434949
  505630
  588803
  487902
  388414
  498077
  250202
  575190
  14866
  489211
PL1
  570252
  533337
  268929
  523487
  577923
  589869
  294614
  466383
PL3
  554297
  578985
  481183
  576295
  480975
PL4
  485640
  476167
  458074
  567565
PL7
  440803
  497630
PL9
  417005
PL26
  464014
PL42
  487938
CE1
  526163
  566286
  520848
  476613
  474636
CE2
  579411
CE3
  474046
  546700
  565407
CE4
  522044
  493027
  491035
CE5
  527819
  484219
  496637
  496399
  571984
  588560
  596938
  547737
  362071
CE8
  398890
  523018
  467202
CE9
  494526
  588546
CE12
  585073
  584209
  357001
CE15
  464299
  534663
CE16
  257866
  556003
  411548
CEnc
  550640
  499239
  414468
  453074
  534408
AA1
  399260
  547232
  167988
  568562
  530055
  521397
  486664
  524354
  485453
  422174
  527823
AA2
  543454
  515457
  523770
  520111
  562155
  523441
AA3
  570750
  397825
  575216
  496345
  570338
  473707
  409661
  514254
  581391
  546858
  491466
  527364
  588346
  429587
  583046
  516715
  555948
  555430
  421344
  550092
  474472
  579561
  495646
  130751
  483104
  489613
  596514
  452261
  534241
  419836
  528820
  583037
  512466
  451048
  489807
  288850
  552696
  552238
  573231
AA4
  496265
  588700
  457615
AA5
  415668
  594456
  483594
AA6
  495757
AA7
  75086
  488804
  514191
AA8
  593123
  558437
AA8+AA12
  489599
  187529
AA8+AA3
  474891
  24547
  357816
  487972
AA9
  447465
  95263
  553154
  526545
  478037
  585559
  517066
  495886
  473417
  488781
  412774
  489513
  23719
  558511
  437093
  441053
  520297
  279525
  540848
  472154
  28392
  568499
  391822
  401728
  443309
  414784
  548884
  438232
  414304
  527239
  581957
  512963
  543546
AA9+CBM1
  475786
  427201
  554357
AA11
  399236
  492444
  416790
  490669
  128579
AA12
  548464
  587751
AA14
  426796
AA16
  481193
  563751
  525973
AAnc
  543959
CBM1
  102950
  542008
CBM1+GH10
  448675
CBM1+GH5
  591777
CBM18
  550455
CBM18+CBM18+CBM18
  487211
  420995
CBM18+CBM18+CBM18+AA5
  191423
CBM18+CBM18+GH18
  507467
CBM18+CE4
  478304
CBM18+CE4+CBM18
  489736
CBM18+CE4+CBM18+CBM18
  424772
CBM18+GH18
  415709
CBM21
  194331
CBM35+GH26
  522217
CBM48
  400399
CBM48+GH13
  513117
CBM50
  438035
  496303
  546740
CBM63
  515548
CBM87+CE18
  544427
  493267
CBM91
  538548
CBMnc
  567911
  43999